One subsystem of EMBL GEMs Yersinia ruckeri Big Creek 74, a genome-scale metabolic model of Yersinia ruckeri Big Creek 74: 5 reactions and 7 genes.
The model file names no subsystems; reactions are grouped by the subsystem or pathway that their identifiers have in BiGG, VMH, KEGG or MetaCyc, so a group may be only a fragment of its pathway.

1. Methylglyoxal synthase, EC 4.2.3.3
   Dihydroxyacetone phosphate => Methylglyoxal + Phosphate  (cytosol)
   Genes: yegS or YR821_RS06630 (can also be spontaneous)

2. Aldose reductase (methylglyoxal), EC 1.1.1.-
   H+ + Methylglyoxal + Nicotinamide adenine dinucleotide phosphate - reduced => Acetol + Nicotinamide adenine dinucleotide phosphate  (cytosol)
   Genes: YR821_RS13385 or WP_045844298.1

3. L-Lactaldehyde:NADP+ 1-oxidoreductase, EC 1.2.1.49
   H+ + Methylglyoxal + Nicotinamide adenine dinucleotide phosphate - reduced => L-Lactaldehyde + Nicotinamide adenine dinucleotide phosphate  (cytosol)

4. Lactoylglutathione lyase, EC 4.4.1.5
   Reduced glutathione + Methylglyoxal => (R)-S-Lactoylglutathione  (cytosol)
   Genes: gloA

5. Hydroxyacylglutathione hydrolase, EC 3.1.2.6
   H2O + (R)-S-Lactoylglutathione => Reduced glutathione + H+ + D-Lactate  (cytosol)
   Genes: YR821_RS06510 or WP_045844481.1

Genes: YR821_RS13385, WP_045844298.1, YR821_RS06510, WP_045844481.1, gloA, yegS, YR821_RS06630

Subsystem: Methylglyoxal Metabolism